Organism: Arabidopsis thaliana
Source: MapMan bin assignment (PLAZA 5.0)

Genes assigned to this bin (6):
FRUCT5, cwINV6, CWINV5, ATBFRUCT1, cwINV4, CWINV2

MapMan bin: Carbohydrate metabolism > sucrose metabolism > degradation > invertase activities > acid beta-fructofuranosidase (CWIN)
Identifier: 3.1.4.1.1
Parent bin: Carbohydrate metabolism > sucrose metabolism > degradation > invertase activities
